A KEGG organism pathway
Organism: Saimiri boliviensis boliviensis (Bolivian squirrel monkey) (Eukaryotes > Animals > Mammals > Primates)
Projected from a reference pathway through KEGG orthologs, so not all of it need apply to this organism.

Genes
DAG1 (101048670): dystroglycan 1 [K06265]
TFRC (101030435): transferrin receptor protein 1 [K06503]
LAMP1 (101043758): LOW QUALITY PROTEIN: lysosome-associated membrane glycoprotein 1 [K06528]
LAMP2 (101054187): lysosome-associated membrane glycoprotein 2 isoform X1 [K06528]
101034477: CD209 antigen-like protein 2 isoform X1 [K06563]
NRP2 (101040218): neuropilin 2 [K06819]
MYH10 (101029258): myosin-10 isoform X7 [K10352]
MYH11 (101029673): myosin-11 [K10352]
MYH9 (101037279): myosin-9 [K10352]
MYH14 (101045437): LOW QUALITY PROTEIN: myosin-14 [K10352]
PCDH11X (101032901): protocadherin-11 X-linked isoform X1 [K16498]
PCDH20 (101037372): protocadherin-20 [K16498]
PCDH1 (101037629): protocadherin-1 isoform X1 [K16498]
PCDH9 (101039263): protocadherin-9 isoform X1 [K16498]
PCDH7 (101049468): protocadherin-7 [K16498]

The pathway described above: Virion - Lassa virus and SFTS virus - Saimiri boliviensis boliviensis (Bolivian squirrel monkey)
KEGG pathway sbq03273
Class: Genetic Information Processing > Information processing in viruses
